One subsystem of EMBL GEMs Methylobacter tundripaludum SV96, a genome-scale metabolic model of Methylobacter tundripaludum SV96: 3 reactions and 3 genes.
The model file names no subsystems; reactions are grouped by the subsystem or pathway that their identifiers have in BiGG, VMH, KEGG or MetaCyc, so a group may be only a fragment of its pathway.

reaction | equation | compartment | EC | gene rule | PMID
DCTP deaminase | CTP + H+ + H2O → Ammonium + UTP | cytosol | 3.5.4.13 | WP_006891132.1 | -
Nucleoside-triphosphatase (UTP) | H2O + UTP → H+ + Phosphate + UDP | cytosol | 3.6.1.5 | WP_081466871.1 | -
Pyruvate kinase(5) | H+ + IDP + Phosphoenolpyruvate → ITP + Pyruvate | cytosol | 2.7.1.40 | WP_006893676.1 | -

Subsystem: Pyrimidine metabolism